A KEGG organism pathway
Organism: Spiroplasma syrphidicola (Prokaryotes > Bacteria > Mycoplasmatota > Spiroplasma)
Projected from a reference pathway through KEGG orthologs, so not all of it need apply to this organism.
Only part of this genome's gene assignments is listed here.

## Genes
rplA (SSYRP_v1c09430): large subunit ribosomal protein L1 [K02863]
rplJ (SSYRP_v1c09840): large subunit ribosomal protein L10 [K02864]
rplK (SSYRP_v1c09440): large subunit ribosomal protein L11 [K02867]
rplM (SSYRP_v1c09690): large subunit ribosomal protein L13 [K02871]
rplN (SSYRP_v1c02250): large subunit ribosomal protein L14 [K02874]
rplO (SSYRP_v1c02330): large subunit ribosomal protein L15 [K02876]
rplP (SSYRP_v1c02220): large subunit ribosomal protein L16 [K02878]
rplQ (SSYRP_v1c02410): large subunit ribosomal protein L17 [K02879]
rplR (SSYRP_v1c02310): large subunit ribosomal protein L18 [K02881]
rplS (SSYRP_v1c02600): large subunit ribosomal protein L19 [K02884]
rplT (SSYRP_v1c06440): large subunit ribosomal protein L20 [K02887]
rplU (SSYRP_v1c03610): large subunit ribosomal protein L21 [K02888]
rplV (SSYRP_v1c02200): large subunit ribosomal protein L22 [K02890]
rplW (SSYRP_v1c02170): large subunit ribosomal protein L23 [K02892]
rplX (SSYRP_v1c02260): large subunit ribosomal protein L24 [K02895]
rpmA (SSYRP_v1c03630): large subunit ribosomal protein L27 [K02899]
rpmB (SSYRP_v1c08060): large subunit ribosomal protein L28 [K02902]
rplC (SSYRP_v1c02150): large subunit ribosomal protein L3 [K02906]
rpmE (SSYRP_v1c00300): large subunit ribosomal protein L31 [K02909]
rpmF (SSYRP_v1c06780): large subunit ribosomal protein L32 [K02911]
rpmG (SSYRP_v1c05500): large subunit ribosomal protein L33 [K02913]
rpmH (SSYRP_v1c10140): large subunit ribosomal protein L34 [K02914]
rpmI (SSYRP_v1c06450): large subunit ribosomal protein L35 [K02916]
rpmJ (SSYRP_v1c02370): large subunit ribosomal protein L36 [K02919]
rplD (SSYRP_v1c02160): large subunit ribosomal protein L4 [K02926]
rplE (SSYRP_v1c02270): large subunit ribosomal protein L5 [K02931]
rplF (SSYRP_v1c02300): large subunit ribosomal protein L6 [K02933]
rplL (SSYRP_v1c09830): large subunit ribosomal protein L7/L12 [K02935]
rplI (SSYRP_v1c02090): large subunit ribosomal protein L9 [K02939]
rpsJ (SSYRP_v1c02140): small subunit ribosomal protein S10 [K02946]
rpsK (SSYRP_v1c02390): small subunit ribosomal protein S11 [K02948]
rpsL (SSYRP_v1c00750): small subunit ribosomal protein S12 [K02950]
rpsM (SSYRP_v1c02380): small subunit ribosomal protein S13 [K02952]
rpsN (SSYRP_v1c02280): small subunit ribosomal protein S14 [K02954]
rpsO (SSYRP_v1c06150): small subunit ribosomal protein S15 [K02956]
rpsP (SSYRP_v1c02570): small subunit ribosomal protein S16 [K02959]
rpsQ (SSYRP_v1c02240): small subunit ribosomal protein S17 [K02961]
rpsR (SSYRP_v1c00260): small subunit ribosomal protein S18 [K02963]
rpsS (SSYRP_v1c02190): small subunit ribosomal protein S19 [K02965]
rpsB (SSYRP_v1c06620): small subunit ribosomal protein S2 [K02967]
rpsU (SSYRP_v1c03890): small subunit ribosomal protein S21 [K02970]
rpsC (SSYRP_v1c02210): small subunit ribosomal protein S3 [K02982]
rpsD (SSYRP_v1c08000): small subunit ribosomal protein S4 [K02986]
rpsE (SSYRP_v1c02320): small subunit ribosomal protein S5 [K02988]
rpsF (SSYRP_v1c00240): small subunit ribosomal protein S6 [K02990]
rpsG (SSYRP_v1c00760): small subunit ribosomal protein S7 [K02992]
rpsH (SSYRP_v1c02290): small subunit ribosomal protein S8 [K02994]
rpsI (SSYRP_v1c09680): small subunit ribosomal protein S9 [K02996]

Name of this pathway: Ribosome - Spiroplasma syrphidicola
KEGG pathway ssyr03010
Class: Genetic Information Processing > Translation
